Cofactor and Prosthetic Group Biosynthesis in Spirulina subsalsa PCC 9445
Subsystem of EMBL GEMs Spirulina subsalsa PCC 9445, a genome-scale metabolic model of Spirulina subsalsa PCC 9445. It holds 111 reactions and 98 genes.
The model file names no subsystems; reactions are grouped by the subsystem or pathway that their identifiers have in BiGG, VMH, KEGG or MetaCyc, so a group may be only a fragment of its pathway.

1. 4-Hydroxy-L-threonine kinase (4HTHRK), EC 2.7.1
   4-Hydroxy-L-threonine + ATP → ADP + H+ + O-Phospho-4-hydroxy-L-threonine  (cytosol)

2. Pyridoxine 5'-phosphate synthase (PDX5PS)
   1-deoxy-D-xylulose 5-phosphate + NAD+ + O-Phospho-4-hydroxy-L-threonine → CO2 + H+ + 2 H2O + NADH + Pyridoxine 5'-phosphate + Phosphate  (cytosol)
   Genes: WP_026079962.1

3. Pyridoxine 5'-phosphate oxidase (PDX5POi), EC 1.4.3.5
   O2 + Pyridoxine 5'-phosphate → Hydrogen peroxide + Pyridoxal 5'-phosphate  (cytosol)
   Genes: WP_017306049.1 or WP_017306417.1

4. D-alanine transaminase (ALATA_D2)
   D-Alanine + Pyridoxal 5'-phosphate → Pyridoxamine 5'-phosphate + Pyruvate  (cytosol)

5. Hypothetical enyme (HYPOE), EC 3.1.3.74
   H2O + Pyridoxamine 5'-phosphate → Phosphate + Pyridoxamine  (cytosol)

6. Pyridoxamine 5'-phosphate oxidase (PYAM5PO), EC 1.4.3.5
   H2O + O2 + Pyridoxamine 5'-phosphate → Hydrogen peroxide + Ammonium + Pyridoxal 5'-phosphate  (cytosol)
   Genes: WP_017306049.1 or WP_017306417.1

7. 1-deoxy-D-xylulose 5-phosphate synthase (DXPS), EC 2.2.1.7
   Glyceraldehyde 3-phosphate + H+ + Pyruvate → CO2 + 1-deoxy-D-xylulose 5-phosphate  (cytosol)
   Genes: WP_017303282.1

8. 1-deoxy-D-xylulose reductoisomerase (DXPRIi), EC 1.1.1.267
   1-deoxy-D-xylulose 5-phosphate + H+ + NADPH → 2-C-methyl-D-erythritol 4-phosphate + NADP+  (cytosol)
   Genes: WP_017303762.1

9. 2-C-methyl-D-erythritol 4-phosphate cytidylyltransferase (MEPCT), EC 2.7.7.60
   2-C-methyl-D-erythritol 4-phosphate + CTP + H+ → 4-(cytidine 5'-diphospho)-2-C-methyl-D-erythritol + Diphosphate  (cytosol)
   Genes: WP_017304948.1

10. 4-(cytidine 5'-diphospho)-2-C-methyl-D-erythritol kinase (CDPMEK), EC 2.7.1.148
   4-(cytidine 5'-diphospho)-2-C-methyl-D-erythritol + ATP → 2-phospho-4-(cytidine 5'-diphospho)-2-C-methyl-D-erythritol + ADP + H+  (cytosol)
   Genes: WP_017303158.1

11. 2-C-methyl-D-erythritol 2,4-cyclodiphosphate synthase (MECDPS), EC 4.6.1.12
   2-phospho-4-(cytidine 5'-diphospho)-2-C-methyl-D-erythritol → 2-C-methyl-D-erythritol 2,4-cyclodiphosphate + CMP  (cytosol)
   Genes: WP_017305485.1

12. Thiazole phosphate synthesis (THZPSN)
   ATP + L-Cysteine + 1-deoxy-D-xylulose 5-phosphate + L-Tyrosine → 4-Methyl-5-(2-phosphoethyl)-thiazole + L-Alanine + AMP + CO2 + H+ + H2O + Diphosphate + 4-Hydroxy-benzyl alcohol  (cytosol)
   Genes: WP_017305831.1 or WP_017306057.1

13. Thiamine-phosphate diphosphorylase (TMPPP), EC 2.5.1.3
   2-Methyl-4-amino-5-hydroxymethylpyrimidine diphosphate + 4-Methyl-5-(2-phosphoethyl)-thiazole + H+ → Diphosphate + Thiamin monophosphate  (cytosol)
   Genes: WP_017303419.1 or WP_017306058.1

14. Thiamine-phosphate kinase (TMPK), EC 2.7.4.16
   ATP + Thiamin monophosphate → ADP + Thiamine diphosphate  (cytosol)
   Genes: WP_026079981.1

15. 2-oxoglutarate decarboxylase (OXGDC2), EC 4.1.1.71
   2-Oxoglutarate + H+ + Thiamine diphosphate → CO2 + Succinate semialdehyde-thiamin diphosphate anion  (cytosol)
   Genes: WP_017305094.1

16. 2-succinyl-6-hydroxy-2,4-cyclohexadiene 1-carboxylate synthase (SHCHCS2)
   Isochorismate + Succinate semialdehyde-thiamin diphosphate anion → 2-Succinyl-6-hydroxy-2,4-cyclohexadiene-1-carboxylate + Pyruvate + Thiamine diphosphate  (cytosol)
   Genes: WP_017305094.1

17. O-succinylbenzoate-CoA synthase (SUCBZS), EC 4.2.1.113
   2-Succinyl-6-hydroxy-2,4-cyclohexadiene-1-carboxylate → H2O + O-Succinylbenzoate  (cytosol)
   Genes: WP_017305893.1

18. O-succinylbenzoate-CoA ligase (SUCBZL), EC 6.2.1.26
   ATP + CoA + O-Succinylbenzoate → AMP + Diphosphate + O-Succinylbenzoyl-CoA  (cytosol)
   Genes: WP_052646644.1

19. Naphthoate synthase (NPHS), EC 4.1.3.36
   O-Succinylbenzoyl-CoA → CoA + 1,4-Dihydroxy-2-naphthoate  (cytosol)
   Genes: WP_017307006.1

20. 1,4-dihydroxy-2-naphthoate octaprenyltransferase (DHNAOT)
   1,4-Dihydroxy-2-naphthoate + All-trans-Octaprenyl diphosphate → 2-Demethylmenaquinone 8 + CO2 + H+ + Diphosphate  (cytosol)

21. Acidphosphatase (THMDP), EC 3.1.3.2
   2 H2O + Thiamine diphosphate → H+ + 2 Phosphate + Thiamin  (cytosol)

22. 4-aminobenzoate synthase (ADCL), EC 4.1.3.38
   4-amino-4-deoxychorismate → 4-Aminobenzoate + H+ + Pyruvate  (cytosol)
   Genes: WP_026079717.1

23. 5-amino-6-(5-phosphoribosylamino)uracil reductase (APRAUR), EC 1.1.1.193
   5-Amino-6-(5'-phosphoribosylamino)uracil + H+ + NADPH → 5-Amino-6-(5'-phosphoribitylamino)uracil + NADP+  (cytosol)
   Genes: WP_017305125.1

24. Pyrimidine phosphatase (PMDPHT), EC 3.1.3.-
   5-Amino-6-(5'-phosphoribitylamino)uracil + H2O → 4-(1-D-Ribitylamino)-5-aminouracil + Phosphate  (cytosol)

25. Riboflavin synthase (RBFSa), EC 2.5.1.78
   4-(1-D-Ribitylamino)-5-aminouracil + 3,4-dihydroxy-2-butanone 4-phosphate → 6,7-Dimethyl-8-(1-D-ribityl)lumazine + 2 H2O + Phosphate  (cytosol)
   Genes: WP_017304777.1

26. Riboflavin synthase (RBFSb), EC 2.5.1.9
   2 6,7-Dimethyl-8-(1-D-ribityl)lumazine → 4-(1-D-Ribitylamino)-5-aminouracil + Riboflavin  (cytosol)
   Genes: WP_017306395.1

27. Riboflavin kinase (RBFK), EC 2.7.1.26
   ATP + Riboflavin → ADP + FMN + H+  (cytosol)
   Genes: WP_052646613.1

28. FMN adenylyltransferase (FMNAT), EC 2.7.7.2
   ATP + FMN + H+ → FAD + Diphosphate  (cytosol)
   Genes: WP_052646613.1

29. Aspartate 1-decarboxylase (ASP1DC), EC 4.1.1.15
   L-Aspartate + H+ → Beta-Alanine + CO2  (cytosol)
   Genes: WP_017305290.1 or WP_017307016.1

30. Pantothenate synthase (PANTS), EC 6.3.2.1
   Beta-Alanine + ATP + (R)-Pantoate → AMP + H+ + (R)-Pantothenate + Diphosphate  (cytosol)
   Genes: WP_017307179.1

31. Pantothenate kinase (PNTK), EC 2.7.1.33
   ATP + (R)-Pantothenate → D-4'-Phosphopantothenate + ADP + H+  (cytosol)
   Genes: WP_017305333.1

32. L-aspartate oxidase (ASPO3)
   L-Aspartate + Ubiquinone-8 → H+ + Iminoaspartate + Ubiquinol-8  (cytosol)
   Genes: WP_017304686.1

33. Quinolinate synthase (QULNS), EC 2.5.1.72
   Dihydroxyacetone phosphate + Iminoaspartate → 2 H2O + Phosphate + Quinolinate  (cytosol)
   Genes: WP_017304920.1

34. Nicotinate-nucleotide diphosphorylase (carboxylating) (NNDPR), EC 2.4.2.19
   2 H+ + 5-Phospho-alpha-D-ribose 1-diphosphate + Quinolinate → CO2 + Nicotinate D-ribonucleotide + Diphosphate  (cytosol)
   Genes: WP_033374256.1

35. L-aspartate oxidase (ASPO4)
   L-Aspartate + Menaquinone 8 → H+ + Iminoaspartate + Menaquinol 8  (cytosol)
   Genes: WP_017304686.1

36. L-aspartate oxidase (ASPO5), EC 1.5.99
   L-Aspartate + Fumarate → H+ + Iminoaspartate + Succinate  (cytosol)
   Genes: WP_017304686.1

37. L-aspartate oxidase (ASPO6), EC 1.4.3.16
   L-Aspartate + O2 → H+ + Hydrogen peroxide + Iminoaspartate  (cytosol)
   Genes: WP_017304686.1

38. Biotin synthase (BTS3r), EC 2.8.1.6
   Dethiobiotin + 2 Sulfur ⇌ Biotin + Hydrogen sulfide  (cytosol)

39. Biotin synthase (BTS4), EC 2.8.1.6
   S-Adenosyl-L-methionine + Dethiobiotin + Sulfur → Biotin + 5'-Deoxyadenosine + H+ + L-Methionine  (cytosol)
   Genes: WP_026079863.1

40. 5'-deoxyadenosine nuclosidase (5DOAN)
   5'-Deoxyadenosine + H2O → 5'-deoxyribose + Adenine  (cytosol)

41. 3,4-Dihydroxy-2-butanone-4-phosphate synthase (DB4PS), EC 4.1.99.12
   D-Ribulose 5-phosphate → 3,4-dihydroxy-2-butanone 4-phosphate + Formate + H+  (cytosol)
   Genes: WP_017304815.1 or WP_017305700.1

42. 2 3 dihydroxybenzoylserine hydrolase (DHBSH_1)
   2,3-dihydroxybenzoylserine + H2O → 2,3-Dihydroxybenzoate + H+ + L-Serine  (cytosol)

43. 2,3-dihydroxybenzoate adenylate synthase (DHBSr), EC 2.7.7.58
   2,3-Dihydroxybenzoate + ATP → (2,3-Dihydroxybenzoyl)adenylate + Diphosphate  (cytosol)

44. Enterochelin synthase (ENTCS)
   3 (2,3-Dihydroxybenzoyl)adenylate + 3 L-seryl-AMP → 6 AMP + Enterochelin + 9 H+  (cytosol)

45. (L-seryl)adenylate synthase (SERASr)
   ATP + H+ + L-Serine ⇌ Diphosphate + L-seryl-AMP  (cytosol)
   Genes: WP_017304217.1

46. Dihydrofolate synthase (DHFS), EC 6.3.2.17
   ATP + Dihydropteroate + L-Glutamate → ADP + 7,8-Dihydrofolate + H+ + Phosphate  (cytosol)
   Genes: WP_017306990.1

47. Dihydrofolate reductase (DHFR), EC 1.5.1.3
   7,8-Dihydrofolate + H+ + NADPH ⇌ NADP+ + 5,6,7,8-Tetrahydrofolate  (cytosol)
   Genes: WP_017306042.1

48. 1-hydroxy-2-methyl-2-(E)-butenyl 4-diphosphate reductase (dmpp) (DMPPS), EC 1.17.1.2
   H+ + 1-hydroxy-2-methyl-2-(E)-butenyl 4-diphosphate + NADH → Dimethylallyl diphosphate + H2O + NAD+  (cytosol)
   Genes: WP_017304483.1

49. Dimethylallyltranstransferase (DMATT), EC 2.5.1.1
   Dimethylallyl diphosphate + Isopentenyl diphosphate → Geranyl diphosphate + Diphosphate  (cytosol)
   Genes: WP_017303580.1 or WP_017307156.1

50. Geranyltranstransferase (GRTT), EC 2.5.1.10
   Geranyl diphosphate + Isopentenyl diphosphate → Farnesyl diphosphate + Diphosphate  (cytosol)
   Genes: WP_017307156.1 or WP_026079601.1

51. Heme O synthase (HEMEOS), EC 2.5.1.-
   Farnesyl diphosphate + H2O + Protoheme → Heme O + Diphosphate  (cytosol)
   Genes: WP_017303445.1

52. Octaprenyl pyrophosphate synthase (OCTDPS), EC 2.5.1.90
   Farnesyl diphosphate + 5 Isopentenyl diphosphate → All-trans-Octaprenyl diphosphate + 5 Diphosphate  (cytosol)
   Genes: WP_017307156.1

53. Hydroxybenzoate octaprenyltransferase (HBZOPT), EC 2.5.1.39
   4-Hydroxybenzoate + All-trans-Octaprenyl diphosphate → 3-Octaprenyl-4-hydroxybenzoate + Diphosphate  (cytosol)
   Genes: WP_026079878.1

54. Octaprenyl-hydroxybenzoate decarboxylase (OPHBDC), EC 4.1.1.98
   3-Octaprenyl-4-hydroxybenzoate + H+ → 2-Octaprenylphenol + CO2  (cytosol)
   Genes: WP_017304808.1 or WP_017306629.1

55. 2-Octaprenylphenol hydroxylase (OPHHX)
   2-Octaprenylphenol + 0.5 O2 → 2-Octaprenyl-6-hydroxyphenol  (cytosol)
   Genes: WP_026079906.1 or WP_083883585.1

56. Isopentenyl-diphosphate D-isomerase (IPDDI), EC 5.3.3.2
   Isopentenyl diphosphate ⇌ Dimethylallyl diphosphate  (cytosol)
   Genes: WP_071525266.1

57. Gamma-glutamylcysteine synthetase (GLUCYS), EC 6.3.2.2
   ATP + L-Cysteine + L-Glutamate → ADP + Gamma-L-Glutamyl-L-cysteine + H+ + Phosphate  (cytosol)
   Genes: WP_017304235.1

58. Glutathione synthetase (GTHS), EC 6.3.2.3
   ATP + Gamma-L-Glutamyl-L-cysteine + Glycine → ADP + Reduced glutathione + H+ + Phosphate  (cytosol)
   Genes: WP_017303302.1

59. Glutathione oxidoreductase (GTHOr), EC 1.8.1.7
   Oxidized glutathione + H+ + NADPH ⇌ 2 Reduced glutathione + NADP+  (cytosol)
   Genes: WP_017304082.1

60. Glutathione hydralase (periplasmic) (GTHRDHpp), EC 3.4.19, 3.4.19.13
   Reduced glutathione + H2O → Cys-Gly + L-Glutamate  (periplasm)
   Genes: WP_017304235.1

61. GTP cyclohydrolase I (GTPCI), EC 3.5.4.16
   GTP + H2O → 2-Amino-4-hydroxy-6-(erythro-1,2,3-trihydroxypropyl)dihydropteridine triphosphate + Formate + H+  (cytosol)
   Genes: WP_017303641.1 or WP_026079673.1

62. Dihydroneopterin triphosphate pyrophosphatase (DNTPPA), EC 3.6.1.67
   2-Amino-4-hydroxy-6-(erythro-1,2,3-trihydroxypropyl)dihydropteridine triphosphate + H2O → Dihydroneopterin monophosphate + H+ + Diphosphate  (cytosol)
   Genes: WP_017306384.1 or WP_083883564.1

63. Dihydroneopterin monophosphate dephosphorylase (DNMPPA), EC 3.6.1.-
   Dihydroneopterin monophosphate + H2O → Dihydroneopterin + Phosphate  (cytosol)
   Genes: WP_017303664.1 or WP_017306384.1 or WP_017306487.1

64. GTP diphosphokinase (GTPDPK), EC 2.7.6.5
   ATP + GTP → AMP + Guanosine 3'-diphosphate 5'-triphosphate + H+  (cytosol)
   Genes: WP_017303008.1 or WP_017305878.1

65. Guanosine 3'-diphosphate 5'-triphosphate 3'-diphosphatase (GDPTPDP), EC 3.1.7.2
   Guanosine 3'-diphosphate 5'-triphosphate + H2O → GTP + Diphosphate  (cytosol)

66. Hydroxyethylthiazole kinase (HETZK), EC 2.7.1.50
   4-Methyl-5-(2-hydroxyethyl)-thiazole + ATP → 4-Methyl-5-(2-phosphoethyl)-thiazole + ADP + H+  (cytosol)

67. Hydroxymethylpyrimidine kinase (ATP) (HMPK1), EC 2.7.1.49
   4-Amino-5-hydroxymethyl-2-methylpyrimidine + ATP → 4-Amino-2-methyl-5-phosphomethylpyrimidine + ADP + H+  (cytosol)
   Genes: WP_017303419.1 or WP_017304194.1

68. Phosphomethylpyrimidine kinase (PMPK), EC 2.7.4.7
   4-Amino-2-methyl-5-phosphomethylpyrimidine + ATP → 2-Methyl-4-amino-5-hydroxymethylpyrimidine diphosphate + ADP  (cytosol)
   Genes: WP_017303419.1

69. Isochorismate synthase (ICHORS), EC 5.4.4.2
   Chorismate ⇌ Isochorismate  (cytosol)
   Genes: WP_017304610.1

70. 1-hydroxy-2-methyl-2-(E)-butenyl 4-diphosphate reductase (ipdp) (IPDPS), EC 1.17.1.2
   H+ + 1-hydroxy-2-methyl-2-(E)-butenyl 4-diphosphate + NADH → H2O + Isopentenyl diphosphate + NAD+  (cytosol)
   Genes: WP_017304483.1

71. Lipoyl(octanoyl) transferase (LIPOCT)
   H+ + Octanoyl-ACP (n-C8:0ACP) → Acyl carrier protein + Octanoate (protein bound)  (cytosol)
   Genes: WP_033374771.1

72. Lipoate synthase (LIPOS)
   [4Fe-4S] iron-sulfur cluster + 2 S-Adenosyl-L-methionine + H+ + NAD+ + Octanoate (protein bound) → [2Fe-2S] iron-sulfur cluster + 2 5'-Deoxyadenosine + 2 Fe2+ + Lipoate (protein bound) + 2 L-Methionine + NADH  (cytosol)
   Genes: WP_017306311.1

73. Biotin synthase (BTS5)
   [2Fe-2S] iron-sulfur cluster + S-Adenosyl-L-methionine + Dethiobiotin → [2Fe-1S] desulfurated iron-sulfur cluster + Biotin + 5'-Deoxyadenosine + H+ + L-Methionine  (cytosol)

74. ISC [2Fe-2S] regeneration (I2FE2SR)
   [2Fe-1S] desulfurated iron-sulfur cluster + IscS with bound sulfur + IscU scaffold protein → 4 H+ + IscS sulfur acceptor protein + IscU with bound [2Fe-2S] cluster  (cytosol)
   Genes: WP_017304130.1 and WP_017306595.1

75. ISC Cysteine desulfuration (ICYSDS)
   L-Cysteine + IscS sulfur acceptor protein → L-Alanine + IscS with bound sulfur  (cytosol)
   Genes: WP_017306595.1 or WP_026079428.1

76. ISC [2Fe-2S] Synthesis II (I2FE2SS2)
   FADH2 + 2 Fe2+ + 2 IscS with bound sulfur + IscU with bound [2Fe-2S] cluster → FAD + 6 H+ + 2 IscS sulfur acceptor protein + IscU with two bound [2Fe-2S] clusters  (cytosol)
   Genes: WP_017304130.1 and WP_017306595.1

77. ISC [4Fe-4S] Reduction (I4FE4SR)
   FADH2 + 2 H+ + IscU with two bound [2Fe-2S] clusters → FAD + IscU with bound [4Fe-4S] cluster  (cytosol)
   Genes: WP_017304130.1 and WP_017306595.1

78. ISC [4Fe-4S] Transfer (I4FE4ST)
   4 H+ + IscU with bound [4Fe-4S] cluster → [4Fe-4S] iron-sulfur cluster + IscU scaffold protein  (cytosol)
   Genes: WP_017304130.1 and WP_017306595.1

79. ISC [2Fe-2S] Transfer (I2FE2ST)
   4 H+ + IscU with bound [2Fe-2S] cluster → [2Fe-2S] iron-sulfur cluster + IscU scaffold protein  (cytosol)
   Genes: WP_017304130.1 and WP_017306595.1

80. SUF [2Fe-2S] regeneration (S2FE2SR)
   [2Fe-1S] desulfurated iron-sulfur cluster + ATP + H2O + SufBCD scaffold complex + SufSE with bound sulfur → ADP + 5 H+ + Phosphate + SufBCD with bound [2Fe-2S] cluster + SufSE sulfur acceptor complex  (cytosol)
   Genes: WP_017303871.1 and WP_017303872.1 and WP_017303873.1 and WP_017305216.1 and WP_017306709.1

81. SUF [2Fe-2S] Transfer (S2FE2ST)
   4 H+ + SufBCD with bound [2Fe-2S] cluster → [2Fe-2S] iron-sulfur cluster + SufBCD scaffold complex  (cytosol)

82. SUF Cysteine desulfuration (SCYSDS)
   L-Cysteine + SufSE sulfur acceptor complex → L-Alanine + SufSE with bound sulfur  (cytosol)
   Genes: WP_017305216.1 and WP_017306709.1

83. Ferrochelatase (FCLT), EC 4.99.1.1
   Fe2+ + Protoporphyrin → 2 H+ + Protoheme  (cytosol)
   Genes: WP_017304846.1

84. Sirohydrochlorin ferrochelatase (SHCHF), EC 4.99.1.4
   Fe2+ + Sirohydrochlorin → 3 H+ + Siroheme  (cytosol)
   Genes: WP_017307042.1

85. 3-methyl-2-oxobutanoate hydroxymethyltransferase (MOHMT), EC 2.1.2.11
   3-Methyl-2-oxobutanoate + H2O + 5,10-Methylenetetrahydrofolate → 2-Dehydropantoate + 5,6,7,8-Tetrahydrofolate  (cytosol)
   Genes: WP_017305758.1

86. 2-dehydropantoate 2-reductase (DPR), EC 1.1.1.169
   2-Dehydropantoate + H+ + NADPH → NADP+ + (R)-Pantoate  (cytosol)
   Genes: WP_017307096.1 or WP_026079560.1

87. NAD diphosphatase (NADDP), EC 3.6.1.9
   H2O + NAD+ → AMP + 2 H+ + NMN  (cytosol)
   Genes: WP_086010358.1

88. Nicotinamide-nucleotide adenylyltransferase (NMNAT), EC 2.7.7.18
   ATP + H+ + NMN → NAD+ + Diphosphate  (cytosol)
   Genes: WP_017303490.1 or WP_017306295.1

89. NAD kinase (NADK), EC 2.7.1.23
   ATP + NAD+ → ADP + H+ + NADP+  (cytosol)
   Genes: WP_017303112.1 or WP_026079639.1

90. NAD nucleosidase (NADN), EC 3.5.1.-
   H2O + NAD+ → ADPribose + H+ + Nicotinamide  (cytosol)

91. Nicotinamidase (NNAM), EC 3.5.1.19
   H2O + Nicotinamide → Nicotinate + Ammonium  (cytosol)
   Genes: WP_017302985.1

92. Nicotinic acid mononucleotide pyrophosphorylase (NAMNPP), EC 6.3.4.21
   ATP + H2O + Nicotinate + 5-Phospho-alpha-D-ribose 1-diphosphate → ADP + Nicotinate D-ribonucleotide + Phosphate + Diphosphate  (cytosol)
   Genes: WP_017303278.1

93. Nmn hydrolysis (NMNR), EC 3.1.3.5
   H2O + NMN → Phosphate + N Ribosylnicotinamide C11H15N2O5  (extracellular space)
   Genes: WP_017303815.1

94. Phosphopantothenoylcysteine decarboxylase (PPCDC), EC 4.1.1.36
   N-((R)-4-Phosphopantothenoyl)-L-cysteine + H+ → CO2 + Pantetheine 4'-phosphate  (cytosol)
   Genes: WP_017306270.1

95. Pantetheine-phosphate adenylyltransferase (PTPATi), EC 2.7.7.3
   ATP + H+ + Pantetheine 4'-phosphate → Dephospho-CoA + Diphosphate  (cytosol)
   Genes: WP_017306368.1

96. Dephospho-CoA kinase (DPCOAK), EC 2.7.1.24
   ATP + Dephospho-CoA → ADP + CoA + H+  (cytosol)
   Genes: WP_017305826.1

97. Pyridoxal kinase (PYDXK), EC 2.7.1.35
   ATP + Pyridoxal → ADP + H+ + Pyridoxal 5'-phosphate  (cytosol)

98. Ribosylnicotinamide kinase (RNMK), EC 2.7.1.22
   ATP + N Ribosylnicotinamide C11H15N2O5 → ADP + H+ + NMN  (cytosol)
   Genes: WP_017306295.1

99. Coproporphyrinogen oxidase (O2 required) (CPPPGO), EC 1.3.3.3
   Coproporphyrinogen III + 2 H+ + O2 → 2 CO2 + 2 H2O + Protoporphyrinogen IX  (cytosol)
   Genes: WP_017306387.1 or WP_052646624.1

100. Protoporphyrinogen oxidase (aerobic) (PPPGO), EC 1.3.3.4
   1.5 O2 + Protoporphyrinogen IX → 3 H2O + Protoporphyrin  (cytosol)
   Genes: WP_017306075.1

101. Oxygen Independent coproporphyrinogen-III oxidase (CPPPGO2), EC 1.3.99.22
   2 S-Adenosyl-L-methionine + Coproporphyrinogen III → 2 CO2 + 2 5'-Deoxyadenosine + 2 L-Methionine + Protoporphyrinogen IX  (cytosol)
   Genes: WP_017305455.1

102. Glutamate-1-semialdehyde aminotransferase (G1SAT), EC 5.4.3.8
   L-Glutamate 1-semialdehyde ⇌ 5-Amino-4-oxopentanoate  (cytosol)
   Genes: WP_026079684.1

103. Porphobilinogen synthase (PPBNGS), EC 4.2.1.24
   2 5-Amino-4-oxopentanoate → H+ + 2 H2O + Porphobilinogen  (cytosol)
   Genes: WP_017305994.1 or WP_052646636.1

104. Hydroxymethylbilane synthase (HMBS), EC 4.3.1.8
   H2O + 4 Porphobilinogen → Hydroxymethylbilane + 4 Ammonium  (cytosol)
   Genes: WP_017304120.1

105. Uroporphyrinogen-III synthase (UPP3S), EC 4.2.1.75
   Hydroxymethylbilane → H2O + Uroporphyrinogen III  (cytosol)
   Genes: WP_017304607.1

106. Uroporphyrinogen methyltransferase (UPP3MT), EC 2.1.1.107
   2 S-Adenosyl-L-methionine + Uroporphyrinogen III → 2 S-Adenosyl-L-homocysteine + Dihydrosirohydrochlorin + H+  (cytosol)
   Genes: WP_017305815.1 or WP_017307042.1

107. Sirohydrochlorin dehydrogenase (NAD) (SHCHD2), EC 1.3.1.76
   Dihydrosirohydrochlorin + NAD+ → H+ + NADH + Sirohydrochlorin  (cytosol)
   Genes: WP_017307042.1

108. SHCHD3
   Dihydrosirohydrochlorin + NAD+ → H+ + NADH + Sirohydrochlorin 2  (cytosol)
   Genes: WP_017307042.1

109. Uroporphyrinogen decarboxylase (uroporphyrinogen III) (UPPDC1), EC 4.1.1.37
   4 H+ + Uroporphyrinogen III → 4 CO2 + Coproporphyrinogen III  (cytosol)
   Genes: WP_017306438.1

110. Glutamyl-tRNA reductase (GLUTRR), EC 1.2.1.70
   L-Glutamyl-tRNA(Glu) + H+ + NADPH → L-Glutamate 1-semialdehyde + NADP+ + TRNA (Glu)  (cytosol)
   Genes: WP_017307136.1

111. Glutamyl-tRNA synthetase (GLUTRS), EC 6.1.1.24
   ATP + L-Glutamate + TRNA (Glu) → AMP + L-Glutamyl-tRNA(Glu) + Diphosphate  (cytosol)
   Genes: WP_017307038.1